Organism: Cardamine hirsuta
Source: MapMan bin assignment (PLAZA 5.0)

Genes assigned to this bin (1):
- CARHR111290

MapMan bin: Protein modification > phosphorylation > protein kinase (BUB)
Identifier: 18.4.8
Parent bin: Protein modification > phosphorylation
